EMBL GEMs Marinococcus halotolerans DSM 16375: Folate Metabolism
Organism: Marinococcus halotolerans DSM 16375
9 reactions and 11 genes.
The model file names no subsystems; reactions are grouped by the subsystem or pathway that their identifiers have in BiGG, VMH, KEGG or MetaCyc, so a group may be only a fragment of its pathway.

1. Alkaline phosphatase  Dihydroneopterin (AKP1), EC 3.1.3.1
   2-Amino-4-hydroxy-6-(erythro-1,2,3-trihydroxypropyl)dihydropteridine triphosphate + 3 H2O -> Dihydroneopterin + 2 H+ + 3 Phosphate  (cytosol)
   Genes: WP_022794678.1

2. Dihydrofolate reductase (DHFOR2)
   7,8-Dihydrofolate + Nicotinamide adenine dinucleotide phosphate <-> Nicotinamide adenine dinucleotide phosphate - reduced + Folate  (cytosol)
   Genes: WP_022793939.1

3. Glycolaldehyde dehydrogenase (GCALDD), EC 1.2.1.21
   Glycolaldehyde + H2O + Nicotinamide adenine dinucleotide -> Glycolate + 2 H+ + Nicotinamide adenine dinucleotide - reduced  (cytosol)
   Genes: WP_022792526.1 or WP_022795165.1 or WP_022795270.1

4. 2-amino-4-hydroxy-6-hydroxymethyldihydropteridine diphosphokinase (HPPK)
   ATP + 2 Amino 4 hydroxy 6 hydroxymethyl 7 8 dihydropteridine -> AMP + H+ + 2 Amino 4 hydroxy 6 hydroxymethyl 7 8 dihydropteridine diphosphate  (cytosol)
   Genes: WP_022792845.1

5. Dihydropteroate synthase (FOLD3), EC 2.5.1.15
   4-Aminobenzoate + 2 Amino 4 hydroxy 6 hydroxymethyl 7 8 dihydropteridine diphosphate -> Dihydropteroate + Diphosphate  (cytosol)
   Genes: WP_022792847.1

6. Methylenetetrahydrofolate dehydrogenase (NADP) (MTHFD), EC 1.5.1.5
   5,10-Methylenetetrahydrofolate + Nicotinamide adenine dinucleotide phosphate <-> 5,10-Methenyltetrahydrofolate + Nicotinamide adenine dinucleotide phosphate - reduced  (cytosol)
   Genes: WP_022793583.1

7. Methenyltetrahydrofolate cyclohydrolase (MTHFC), EC 3.5.4.9
   H2O + 5,10-Methenyltetrahydrofolate <-> 10-Formyltetrahydrofolate + H+  (cytosol)
   Genes: WP_022793583.1

8. Formyltetrahydrofolate deformylase (FTHFD), EC 3.5.1.10
   10-Formyltetrahydrofolate + H2O -> Formate + H+ + 5,6,7,8-Tetrahydrofolate  (cytosol)
   Genes: WP_022795006.1

9. 5 10 methylenetetrahydrofolatereductase  NADPH (MTHFR3), EC 1.5.1.20
   2 H+ + 5,10-Methylenetetrahydrofolate + Nicotinamide adenine dinucleotide phosphate - reduced -> 5-Methyltetrahydrofolate + Nicotinamide adenine dinucleotide phosphate  (cytosol)
   Genes: WP_022792286.1 or WP_022794755.1